glycine degradation

Organism: Fragaria vesca subsp. Vesca
Source: Fvesca_vescaCyc enzyme list, placed on PMN pathways by enzyme name (computationally predicted pathway/genome database)

Identifier: PWY0-1608
Pathway class: Glycine Degradation
Evidence in the reference record: experimental

Reactions in order:
1. glycine + a tetrahydrofolate + NAD+ => a 5,10-methylenetetrahydrofolate + ammonium + CO2 + NADH (EC 1.4.1.27; GCVMULTI-RXN)
   enzyme: gcv system, encoded by FvH4_2g15370, FvH4_6g39570, FvH4_3g12351, FvH4_4g17201
2. glycine + a 5,10-methylenetetrahydrofolate + H2O <=> L-serine + a tetrahydrofolate (EC 2.1.2.1; GLYOHMETRANS-RXN)
   enzyme: 5,10-methylenetetrahydrofolate:glycine hydroxymethyltransferase, encoded by FvH4_7g07540, FvH4_4g13290, FvH4_5g28970, FvH4_5g34000, FvH4_5g38450, FvH4_1g19090
3. L-serine => pyruvate + ammonium (EC 4.3.1.17; 4.3.1.17-RXN)
   enzyme: L-serine deaminase, encoded by FvH4_5g02070

Genes (11): FvH4_2g15370, FvH4_6g39570, FvH4_3g12351, FvH4_4g17201, FvH4_7g07540, FvH4_4g13290, FvH4_5g28970, FvH4_5g34000, FvH4_5g38450, FvH4_1g19090, FvH4_5g02070
